Methane metabolism in Ellagibacter isourolithinifaciens
Subsystem of 2137581.3 (emmamglass/ProbioticsAndWomensHealth), a genome-scale metabolic model of Ellagibacter isourolithinifaciens. It holds 8 reactions and 10 genes.
The model file names no subsystems; reactions are grouped by the subsystem or pathway that their identifiers have in BiGG, VMH, KEGG or MetaCyc, so a group may be only a fragment of its pathway.
Identifiers like fnc:HMPREF0946_01282 are KEGG genes, often of other species, which seem to stand in for this genome's matching genes.

reaction | equation | compartment | EC | gene rule | PMID
5,10-methylenetetrahydromethanopterin:glycine hydroxymethyltransferase | H4MPT + L-Serine <-> 5,10-Methylenetetrahydromethanopterin + H2O + Glycine | cytosol | 2.1.2.-, 2.1.2.1 | fnc:HMPREF0946_01282 or aeq:AEQU_0735 | -
Coenzyme B:coenzyme M:methanophenazine oxidoreductase | CoM-S-S-CoB + Dihydromethanophenazine <-> HTP + Methanophenazine + CoM | cytosol | 1.8.98.1 | afg:AFULGI_00005160 | -
Fructose-Bisphosphate Aldolase, Putative | Glycerone-phosphate + Glyceraldehyde3-phosphate <-> D-fructose-1,6-bisphosphate | cytosol | 4.1.2.13 | eyy:EGYY_28100 | -
Fructose-1,6-Bisphosphatase, Putative / D-Fructose-1,6-Bisphosphate 1-Phosphohydrolase, Putative / Fbpase, Putative | H2O + D-fructose-1,6-bisphosphate <-> Phosphate + D-fructose-6-phosphate | cytosol | 3.1.3.11 | eyy:EGYY_16190 | -
carbon-monoxide,water:ferredoxin oxidoreductase | CO2 + 3 H+ + Reducedferredoxin <-> CO + H2O + Oxidizedferredoxin | cytosol | 1.2.7.4 | htl:HPTL_1472 or ton:TON_1017 | -
rxn07849 | Formylmethanofuran + H2O <-> Methanofuran + Formate | cytosol | 1.2.99.5 | afg:AFULGI_00004370 | -
(2S)-Lactyl-2-Diphospho-5'-Guanosine:7,8-Didemethyl-8-Hydroxy-5-Deazariboflavin Lactylphosphotransferase | 7,8-didemethyl-8-hydroxy-5-deazariboflavin + lactyl-(2)-diphospho-(5')-guanosine -> 10-[(2S,3S,4R)-5-{[(1S)-1-carboxylatoethyl phosphonato]oxy}-2,3,4-trihydroxypentyl]-8-hydroxy- 2,4-dioxo-2H,3H,4H,10H-pyrimido[4,5-b]quinolin-3-ide + H+ + GMP | cytosol | 2.7.8.28 | xyl:ET495_10985 | -
Hydrogen:Coenzyme F420 Oxidoreductase | Coenzyme F420 + H+ + H2 <-> Reduced coenzyme F420 | cytosol | 1.12.98.1 | dps:DP1008 | -